One subsystem of EMBL GEMs Lutibacter flavus DSM 27993, a genome-scale metabolic model of Lutibacter flavus DSM 27993: 3 reactions and 2 genes.
The model file names no subsystems; reactions are grouped by the subsystem or pathway that their identifiers have in BiGG, VMH, KEGG or MetaCyc, so a group may be only a fragment of its pathway.

- Alpha-D-Galactose 1-phosphate + H+ + UTP <-> Diphosphate + UDPgalactose in the cytosol. Galactose 1 phosphate uridylyltransferase (EC 2.7.7.64), encoded by WP_089379232.1.
- H2O + Tryptophanyl-beta-D-glucuronide -> D-Glucuronate + H+ + L-Tryptophan in the cytosol. Beta-glucuronidase (tryptophanyl), encoded by WP_089378840.1.
- L-Tryptophan + UDP-D-glucuronate <-> UDP + Tryptophanyl-beta-D-glucuronide in the cytosol. Glucuronosyltransferase (tryptophanyl), no gene assigned.

Subsystem: Galactose metabolism